NAD(+) biosynthesis in Tindallia magadiensis

Class: Cofactor biosynthesis. Proteins placed by automatic annotation (unreviewed entries).

Sub-pathway: nicotinate D-ribonucleotide from nicotinate
Step 1 of 1: nicotinate phosphoribosyltransferase (EC 6.3.4.21). Genes: SAMN05192551_10353 (A0A1I3CX18)
  5-phospho-alpha-D-ribose 1-diphosphate + nicotinate + ATP + H2O = nicotinate beta-D-ribonucleotide + ADP + phosphate + diphosphate [RHEA:36163]

Sub-pathway: deamido-NAD(+) from nicotinate D-ribonucleotide
Step 1 of 1: nicotinate-nucleotide adenylyltransferase (EC 2.7.7.18). Genes: nadD (SAMN05192551_10158, A0A1I3A892)
  nicotinate beta-D-ribonucleotide + ATP + H(+) = deamido-NAD(+) + diphosphate [RHEA:22860]

Sub-pathway: NAD(+) from deamido-NAD(+) (ammonia route)
Step 1 of 1: NAD(+) synthase (EC 6.3.1.5). Genes: nadE (SAMN05192551_10127, A0A1I3A672)
  deamido-NAD(+) + NH4(+) + ATP = AMP + diphosphate + NAD(+) + H(+) [RHEA:21188]

Sub-pathway: quinolinate from L-kynurenine
Step 2 of 3: kynureninase (EC 3.7.1.3). Genes: kynU (SAMN05192551_10322, A0A1I3CUW2)
  L-kynurenine + H2O = anthranilate + L-alanine + H(+) [RHEA:16813]
  3-hydroxy-L-kynurenine + H2O = 3-hydroxyanthranilate + L-alanine + H(+) [RHEA:25143]
